A0A8I5ZXR4
Organism: Rattus norvegicus (translated from human by orthology)
Evidence: text mining, prediction, high-throughput screens or automatic expansion of pathway diagrams; not curated as such by hand
Identifier: A0A8I5ZXR4

Text-mined or predicted regulation:
- Transcription factors without a cited paper, each regulates transcription of A0A8I5ZXR4: A0A8I5ZMQ8, Ets1, Tfap2c [PAZAR, DoRothEA confidence D]; A6JL60 [ENCODE-proximal]